Pathway: Pathways in cancer - Phyllostomus discolor (pale spear-nosed bat) (part 2 of 2)
KEGG pathway pdic05200
Organism: Phyllostomus discolor (pale spear-nosed bat) (Eukaryotes > Animals > Mammals > Chiroptera)
Genes are placed on KEGG's reference pathway by orthology. The organism may not use every step.

[Genes]
* NFKB2 (114496439): nuclear factor NF-kappa-B p100 subunit isoform X4 [K04469]
* RAD51 (114491720): DNA repair protein RAD51 [K04482]
* TCF7L1 (114499663): transcription factor 7-like 1 [K04490]
* TCF7L2 (114496676): transcription factor 7-like 2 isoform X12 [K04491]
* LEF1 (114492280): lymphoid enhancer-binding factor 1 isoform X1 [K04492]
* CTBP1 (114489941): C-terminal-binding protein 1 isoform X2 [K04496; EC 1.1.1.428]
* CTBP2 (114496438): C-terminal-binding protein 2 isoform X2 [K04496; EC 1.1.1.428]
* CREBBP (114495032): CREB-binding protein [K04498; EC 2.3.1.48]
* EP300 (114512901): histone acetyltransferase p300 [K04498; EC 2.3.1.48]
* SMAD2 (114506330): LOW QUALITY PROTEIN: mothers against decapentaplegic homolog 2 [K04500]
* SMAD4 (114506309): mothers against decapentaplegic homolog 4 isoform X1 [K04501]
* CCND1 (114500683): G1/S-specific cyclin-D1 [K04503]
* PPARD (114494629): peroxisome proliferator-activated receptor delta isoform X1 [K04504]
* RHOA (114501483): transforming protein RhoA [K04513]
* 114502952: transforming protein RhoA-like [K04513]
* ROCK1 (114506701): rho-associated protein kinase 1 isoform X1 [K04514; EC 2.7.11.39]
* CAMK2B (114490227): calcium/calmodulin-dependent protein kinase type II subunit beta isoform X1 [K04515; EC 2.7.11.17]
* CAMK2G (114497712): calcium/calmodulin-dependent protein kinase type II subunit gamma isoform X1 [K04515; EC 2.7.11.17]
* CAMK2D (114502936): calcium/calmodulin-dependent protein kinase type II subunit delta isoform X3 [K04515; EC 2.7.11.17]
* CAMK2A (114509628): calcium/calmodulin-dependent protein kinase type II subunit alpha isoform X1 [K04515; EC 2.7.11.17]
* GNB1 (114497196): guanine nucleotide-binding protein G(I)/G(S)/G(T) subunit beta-1 [K04536]
* GNB2 (114496264): guanine nucleotide-binding protein G(I)/G(S)/G(T) subunit beta-2 isoform X1 [K04537]
* GNB4 (114490635): guanine nucleotide-binding protein subunit beta-4 [K04538]
* GNB5 (114492968): guanine nucleotide-binding protein subunit beta-5 isoform X2 [K04539]
* GNG3 (114499738): guanine nucleotide-binding protein G(I)/G(S)/G(O) subunit gamma-3 [K04540]
* GNG4 (114512408): guanine nucleotide-binding protein G(I)/G(S)/G(O) subunit gamma-4 [K04541]
* 114491310: guanine nucleotide-binding protein G(I)/G(S)/G(O) subunit gamma-5-like [K04542]
* GNG5 (114497279): guanine nucleotide-binding protein G(I)/G(S)/G(O) subunit gamma-5 [K04542]
* 114503330: guanine nucleotide-binding protein G(I)/G(S)/G(O) subunit gamma-5-like [K04542]
* 114503354: guanine nucleotide-binding protein G(I)/G(S)/G(O) subunit gamma-5-like [K04542]
* 114509205: guanine nucleotide-binding protein G(I)/G(S)/G(O) subunit gamma-5-like [K04542]
* GNG7 (114504035): guanine nucleotide-binding protein G(I)/G(S)/G(O) subunit gamma-7 [K04543]
* GNG8 (114511666): guanine nucleotide-binding protein G(I)/G(S)/G(O) subunit gamma-8 [K04544]
* GNG10 (114510782): guanine nucleotide-binding protein G(I)/G(S)/G(O) subunit gamma-10 [K04545]
* 118501090: guanine nucleotide-binding protein G(I)/G(S)/G(O) subunit gamma-10 [K04545]
* GNG11 (114507650): guanine nucleotide-binding protein G(I)/G(S)/G(O) subunit gamma-11 [K04546]
* GNG13 (114498108): guanine nucleotide-binding protein G(I)/G(S)/G(O) subunit gamma-13 [K04547]
* GNGT1 (114508174): guanine nucleotide-binding protein G(T) subunit gamma-T1 [K04548]
* GNGT2 (114504102): guanine nucleotide-binding protein G(I)/G(S)/G(O) subunit gamma-T2 [K04549]
* BCL2L1 (114506927): bcl-2-like protein 1 [K04570]
* GNAI3 (114488966): guanine nucleotide-binding protein G(i) subunit alpha [K04630]
* GNAI2 (114501423): guanine nucleotide-binding protein G(i) subunit alpha-2 [K04630]
* GNAI1 (114507572): guanine nucleotide-binding protein G(i) subunit alpha-1 [K04630]
* 114506244: guanine nucleotide-binding protein G(s) subunit alpha isoform X1 [K04632]
* 114507035: neuroendocrine secretory protein 55-like [K04632]
* GNAQ (114508313): LOW QUALITY PROTEIN: guanine nucleotide-binding protein G(q) subunit alpha [K04634]
* GNA11 (114502886): guanine nucleotide-binding protein subunit alpha-11 [K04635]
* GNA13 (114502354): guanine nucleotide-binding protein subunit alpha-13 [K04639]
* BMP4 (114491821): bone morphogenetic protein 4 [K04662]
* TGFBR1 (114499676): TGF-beta receptor type-1 [K04674; EC 2.7.11.30]
* SP1 (114513239): transcription factor Sp1 [K04684]
* CDKN2B (114506849): cyclin-dependent kinase 4 inhibitor B [K04685]
* IFNG (114514094): interferon gamma [K04687]
* RPS6KB2 (114499422): ribosomal protein S6 kinase beta-2 [K04688; EC 2.7.11.1]
* RPS6KB1 (114502684): ribosomal protein S6 kinase beta-1 isoform X1 [K04688; EC 2.7.11.1]
* STAT3 (114502756): signal transducer and activator of transcription 3 isoform X1 [K04692]
* PIM1 (114494328): serine/threonine-protein kinase pim-1 [K04702; EC 2.7.11.1]
* CBL (114499969): E3 ubiquitin-protein ligase CBL isoform X1 [K04707; EC 2.3.2.27]
* XIAP (114504538): E3 ubiquitin-protein ligase XIAP [K04725; EC 2.3.2.27]
* BID (114508724): BH3-interacting domain death agonist [K04726]
* NFKBIA (114492937): NF-kappa-B inhibitor alpha [K04734]
* RELA (114499888): transcription factor p65 [K04735]
* IL3 (114510347): interleukin-3 [K04736]
* IL3RA (114489875): interleukin-3 receptor subunit alpha [K04737]
* CSF2RB (114513933): cytokine receptor common subunit beta isoform X1 [K04738]
* IL6R (114489094): interleukin-6 receptor subunit alpha isoform X1 [K05055]
* IL6ST (114502072): interleukin-6 receptor subunit beta [K05060]
* CSF3R (114497355): granulocyte colony-stimulating factor receptor isoform X1 [K05061]
* IL12RB1 (114503736): interleukin-12 receptor subunit beta-1 [K05063]
* IL12RB2 (114496738): interleukin-12 receptor subunit beta-2 [K05064]
* IL23R (114498060): interleukin-23 receptor [K05065]
* IL5RA (114501812): interleukin-5 receptor subunit alpha [K05067]
* IL2RA (114491940): interleukin-2 receptor subunit alpha [K05068]
* IL2RB (114513750): interleukin-2 receptor subunit beta [K05069]
* IL2RG (114504996): cytokine receptor common subunit gamma isoform X2 [K05070]
* 114512581: interleukin 4 receptor [K05071]
* IL4R (114512758): interleukin-4 receptor subunit alpha isoform X1 [K05071]
* IL7R (114506652): interleukin-7 receptor subunit alpha [K05072]
* IL15RA (114491942): LOW QUALITY PROTEIN: interleukin-15 receptor subunit alpha [K05074]
* IL13RA1 (114504790): interleukin-13 receptor subunit alpha-1 [K05076]
* EPOR (114503014): LOW QUALITY PROTEIN: erythropoietin receptor [K05079]
* ERBB2 (114502459): receptor tyrosine-protein kinase erbB-2 isoform X1 [K05083; EC 2.7.10.1]
* IGF1R (114488551): insulin-like growth factor 1 receptor isoform X2 [K05087; EC 2.7.10.1]
* PDGFRB (114509632): platelet-derived growth factor receptor beta isoform X1 [K05089; EC 2.7.10.1]
* CSF1R (114509447): macrophage colony-stimulating factor 1 receptor [K05090; EC 2.7.10.1]
* KIT (114491666): mast/stem cell growth factor receptor Kit isoform X1 [K05091; EC 2.7.10.1]
* FLT3 (114489000): receptor-type tyrosine-protein kinase FLT3 [K05092; EC 2.7.10.1]
* FGFR2 (114496712): fibroblast growth factor receptor 2 isoform X8 [K05093; EC 2.7.10.1]
* FGFR3 (114489924): fibroblast growth factor receptor 3 isoform X1 [K05094; EC 2.7.10.1]
* FGFR4 (114509287): fibroblast growth factor receptor 4 isoform X1 [K05095; EC 2.7.10.1]
* FLT4 (114509396): vascular endothelial growth factor receptor 3 isoform X1 [K05097; EC 2.7.10.1]
* MET (114507559): hepatocyte growth factor receptor [K05099; EC 2.7.10.1]
* ALK (114498728): ALK tyrosine kinase receptor [K05119; EC 2.7.10.1]
* RET (114497427): LOW QUALITY PROTEIN: proto-oncogene tyrosine-protein kinase receptor Ret [K05126; EC 2.7.10.1]
* IFNAR1 (114490062): interferon alpha/beta receptor 1 [K05130]
* IFNAR2 (114490003): interferon alpha/beta receptor 2 [K05131]
* IFNGR1 (114495155): interferon gamma receptor 1 [K05132]
* IFNGR2 (118498608): interferon gamma receptor 2 [K05133]
* IL6 (114508090): interleukin-6 isoform X1 [K05405]
* IL12A (114491057): interleukin-12 subunit alpha [K05406]
* 114490401: interferon alpha [K05414]
* 114490854: interferon alpha [K05414]
* 114502765: interferon alpha [K05414]
* 114502773: interferon alpha [K05414]
* 114503306: interferon alpha [K05414]
* IL12B (114510060): interleukin-12 subunit beta [K05425]
* IL23A (114513716): interleukin-23 subunit alpha [K05426]
* IL5 (114510343): LOW QUALITY PROTEIN: interleukin-5 [K05428]
* IL2 (114502552): interleukin-2 [K05429]
* IL4 (114510341): interleukin-4 [K05430]
* IL7 (114501947): LOW QUALITY PROTEIN: interleukin-7 [K05431]
* IL15 (114503576): interleukin-15 [K05433]
* IL13 (114510342): interleukin-13 [K05435]
* EPO (114506763): erythropoietin [K05437]
* VEGFA (114494974): vascular endothelial growth factor A [K05448]
* VEGFD (114505353): vascular endothelial growth factor D isoform X1 [K05449]
* VEGFC (114508695): vascular endothelial growth factor C isoform X2 [K05449]
* FLT3LG (114511215): fms-related tyrosine kinase 3 ligand isoform X1 [K05454]
* IGF1 (114513472): insulin-like growth factor I isoform X1 [K05459]
* HGF (114507737): hepatocyte growth factor isoform X1 [K05460]
* KITLG (114512953): kit ligand isoform X1 [K05461]
* LAMC1 (114511861): laminin subunit gamma-1 [K05635]
* LAMB1 (114507258): laminin subunit beta-1 isoform X1 [K05636]
* LAMA2 (114494110): laminin subunit alpha-2 isoform X3 [K05637]
* LAMA1 (114506016): laminin subunit alpha-1 [K05637]
* NFE2L2 (114494231): LOW QUALITY PROTEIN: nuclear factor erythroid 2-related factor 2 [K05638]
* CDH1 (114488249): cadherin-1 [K05689]
* CTNNA3 (114497515): catenin alpha-3 isoform X1 [K05691]
* CTNNA2 (114499259): catenin alpha-2 isoform X3 [K05691]
* CTNNA1 (114509115): catenin alpha-1 [K05691]
* FN1 (114495587): fibronectin isoform X1 [K05717]
* ITGB1 (114493428): integrin beta-1 [K05719]
* PTK2 (114514474): focal adhesion kinase 1 isoform X9 [K05725; EC 2.7.10.2]
* PLCB2 (114492321): 1-phosphatidylinositol 4,5-bisphosphate phosphodiesterase beta-2 [K05858; EC 3.1.4.11]
* PLCB3 (114499423): 1-phosphatidylinositol 4,5-bisphosphate phosphodiesterase beta-3 [K05858; EC 3.1.4.11]
* PLCB1 (114506463): 1-phosphatidylinositol 4,5-bisphosphate phosphodiesterase beta-1 isoform X1 [K05858; EC 3.1.4.11]
* PLCB4 (114506992): 1-phosphatidylinositol 4,5-bisphosphate phosphodiesterase beta-4 isoform X2 [K05858; EC 3.1.4.11]
* PLCG2 (114488244): 1-phosphatidylinositol 4,5-bisphosphate phosphodiesterase gamma-2 isoform X2 [K05859; EC 3.1.4.11]
* DLL1 (114490074): delta-like protein 1 [K06051]
* DLL4 (114493174): delta-like protein 4 [K06051]
* DLL3 (114511339): delta-like protein 3 [K06051]
* JAG1 (114506205): LOW QUALITY PROTEIN: protein jagged-1 [K06052]
* HES1 (114490866): transcription factor HES-1 [K06054]
* HDAC2 (114494251): histone deacetylase 2 [K06067; EC 3.5.1.98]
* HDAC1 (114496397): LOW QUALITY PROTEIN: histone deacetylase 1 [K06067; EC 3.5.1.98]
* PTCH1 (114512586): patched 1 [K06225]
* SMO (114507641): smoothened [K06226]
* SUFU (114497849): suppressor of fused [K06229]
* GLI3 (114507518): transcriptional activator GLI3 isoform X2 [K06230]
* HHIP (114504168): hedgehog interacting protein [K06231]
* COL4A3 (114494352): collagen alpha-3(IV) chain [K06237]
* COL4A4 (114494505): collagen alpha-4(IV) chain [K06237]
* COL4A5 (114504732): collagen alpha-5(IV) chain [K06237]
* COL4A2 (114508651): collagen alpha-2(IV) chain [K06237]
* COL4A1 (114508652): LOW QUALITY PROTEIN: collagen alpha-1(IV) chain [K06237]
* LAMA3 (114505994): laminin subunit alpha-3 isoform X1 [K06240]
* LAMA5 (114506151): laminin subunit alpha-5 isoform X1 [K06240]
* LAMA4 (114494202): laminin subunit alpha-4 isoform X2 [K06241]
* 114501494: laminin, beta 2 [K06243]
* 114501843: laminin, beta 2 [K06243]
* LAMB3 (114511982): laminin subunit beta-3 [K06244]
* LAMB4 (114507991): laminin subunit beta-4 isoform X1 [K06245]
* LAMC2 (114511950): laminin subunit gamma-2 [K06246]
* LAMC3 (114501471): LOW QUALITY PROTEIN: laminin subunit gamma-3 [K06247]
* ITGA2B (114503130): integrin alpha-IIb [K06476]
* ITGA2 (114508297): integrin alpha-2 [K06481]
* ITGA3 (114502639): LOW QUALITY PROTEIN: integrin alpha-3 [K06482]
* ITGA6 (114494031): integrin alpha-6 isoform X1 [K06485]
* ITGAV (114493963): integrin alpha-V isoform X1 [K06487]
* RB1 (114508470): LOW QUALITY PROTEIN: retinoblastoma-associated protein [K06618]
* ABL1 (114508748): tyrosine-protein kinase ABL1 isoform X1 [K06619; EC 2.7.10.2]
* E2F3 (114496340): transcription factor E2F3 isoform X1 [K06620]
* CDKN1B (114512889): cyclin-dependent kinase inhibitor 1B [K06624]
* CDKN1A (114494317): cyclin-dependent kinase inhibitor 1 [K06625]
* CCNE1 (114490138): G1/S-specific cyclin-E1 isoform X1 [K06626]
* CCNE2 (114514877): G1/S-specific cyclin-E2 isoform X1 [K06626]
* CCNA2 (114502550): cyclin-A2 isoform X2 [K06627]
* CCNA1 (114508811): cyclin-A1 [K06627]
* MDM2 (114513642): E3 ubiquitin-protein ligase Mdm2 isoform X1 [K06643; EC 2.3.2.27]
* DCC (114506614): deleted in colorectal carcinoma [K06765]
* FOXO1 (114508586): forkhead box protein O1 [K07201]
* MTOR (114496034): serine/threonine-protein kinase mTOR [K07203; EC 2.7.11.1]
* IKBKB (114508493): inhibitor of nuclear factor kappa-B kinase subunit beta isoform X1 [K07209; EC 2.7.11.10]
* IKBKG (114504586): NF-kappa-B essential modulator isoform X1 [K07210]
* SLC2A1 (114496412): solute carrier family 2, facilitated glucose transporter member 1 [K07299]
* ARHGEF12 (114498755): rho guanine nucleotide exchange factor 12 isoform X1 [K07532]
* GNB3 (114512641): guanine nucleotide-binding protein G(I)/G(S)/G(T) subunit beta-3 [K07825]
* GNG2 (114492498): guanine nucleotide-binding protein G(I)/G(S)/G(O) subunit gamma-2 [K07826]
* KRAS (114512682): GTPase KRas isoform X1 [K07827]
* NRAS (114489186): GTPase NRas [K07828]
* RALA (114507682): Ras-related protein Ral-A [K07834]
* 114510122: Ras-related protein Ral-A [K07834]
* RALB (114514369): Ras-related protein Ral-B [K07835]
* RAC2 (114513229): ras-related C3 botulinum toxin substrate 2 [K07860]
* RAC3 (114503040): ras-related C3 botulinum toxin substrate 3 isoform X1 [K07861]
* RASSF5 (114511897): Ras association domain-containing protein 5 [K08015]
* 114490247: adenylate cyclase type 1 [K08041; EC 4.6.1.1]
* ADCY2 (114508056): adenylate cyclase type 2 [K08042; EC 4.6.1.1]
* ADCY3 (114500049): adenylate cyclase type 3 isoform X1 [K08043; EC 4.6.1.1]
* ADCY4 (114492860): adenylate cyclase type 4 [K08044; EC 4.6.1.1]
* ADCY5 (114490544): adenylate cyclase type 5 [K08045; EC 4.6.1.1]
* ADCY6 (114512738): adenylate cyclase type 6 [K08046; EC 4.6.1.1]
* ADCY7 (114488191): adenylate cyclase type 7 isoform X1 [K08047; EC 4.6.1.1]
* ADCY8 (114514654): adenylate cyclase type 8 isoform X1 [K08048; EC 4.6.1.1]
* 114503776: adenylate cyclase type 9-like [K08049; EC 4.6.1.1]
* ADCY9 (114505902): adenylate cyclase type 9 [K08049; EC 4.6.1.1]
* HIF1A (114493394): hypoxia-inducible factor 1-alpha isoform X1 [K08268]
* RUNX1 (114490064): runt-related transcription factor 1 isoform X1 [K08367]
* LPAR5 (114513708): lysophosphatidic acid receptor 5 [K08390]
* RXRA (114507768): retinoic acid receptor RXR-alpha isoform X1 [K08524]
* RXRB (114495619): retinoic acid receptor RXR-beta isoform X1 [K08525]
* RXRG (114511852): retinoic acid receptor RXR-gamma isoform X1 [K08526]
* RARA (114502794): retinoic acid receptor alpha isoform X1 [K08527]
* RARB (114501296): retinoic acid receptor beta isoform X1 [K08528]
* PPARG (114501975): peroxisome proliferator-activated receptor gamma isoform X1 [K08530]
* ESR1 (114494656): estrogen receptor [K08550]
* ESR2 (114492760): estrogen receptor beta [K08551]
* AR (114505275): androgen receptor [K08557]
* 114490782: baculoviral IAP repeat-containing protein 5-like [K08731]
* BIRC5 (114503458): baculoviral IAP repeat-containing protein 5 [K08731]
* RALGDS (114504710): ral guanine nucleotide dissociation stimulator [K08732]
* APPL1 (114501440): DCC-interacting protein 13 alpha [K08733]
* MLH1 (114501589): DNA mismatch repair protein Mlh1 isoform X2 [K08734]
* MSH2 (114499358): DNA mismatch repair protein MSH2 [K08735]
* MSH3 (114506298): DNA mismatch repair protein MSH3 [K08736]
* MSH6 (114498505): DNA mismatch repair protein MSH6 [K08737]
* 114499664: cytochrome c-like [K08738]
* 114506519: cytochrome c-like [K08738]
* 114506811: cytochrome c-like [K08738]
* 114508100: cytochrome c [K08738]
* RALBP1 (114506594): RalA-binding protein 1 [K08773]
* TGFA (114498679): protransforming growth factor alpha [K08774]
* BRCA2 (114513136): breast cancer 2 susceptibility protein [K08775]
* DAPK2 (114493369): death-associated protein kinase 2 isoform X3 [K08803; EC 2.7.11.1]
* DAPK1 (114493387): death-associated protein kinase 1 isoform X1 [K08803; EC 2.7.11.1]
* DAPK3 (114503216): death-associated protein kinase 3 [K08803; EC 2.7.11.1]
* PIM2 (114505164): serine/threonine-protein kinase pim-2 [K08806; EC 2.7.11.1]
* ARAF (114504860): serine/threonine-protein kinase A-Raf isoform X1 [K08845; EC 2.7.11.1]
* BCR (114509242): breakpoint cluster region protein isoform X1 [K08878; EC 2.7.11.1]
* CEBPA (114511592): CCAAT/enhancer-binding protein alpha [K09055]
* HEY2 (114495663): hairy/enhancer-of-split related with YRPW motif protein 2 isoform X1 [K09091]
* HEYL (114497317): hairy/enhancer-of-split related with YRPW motif-like protein isoform X1 [K09091]
* HEY1 (114502092): hairy/enhancer-of-split related with YRPW motif protein 1 [K09091]
* EPAS1 (114499283): endothelial PAS domain-containing protein 1 [K09095]
* ARNT (114488743): aryl hydrocarbon receptor nuclear translocator isoform X1 [K09097]
* NCOA1 (114498497): nuclear receptor coactivator 1 isoform X1 [K09101; EC 2.3.1.48]
* CCDC6 (114495983): coiled-coil domain-containing protein 6 [K09288]
* NCOA4 (114495998): nuclear receptor coactivator 4 [K09289]
* TPM3 (114488738): tropomyosin 3 [K09290]
* TPR (114512174): nucleoprotein TPR isoform X1 [K09291]
* TFG (114490428): protein TFG [K09292]
* PAX8 (114498474): paired box protein Pax-8 isoform X2 [K09293]
* NKX3-1 (114503322): homeobox protein Nkx-3.1 [K09348]
* E2F2 (114496714): transcription factor E2F2 [K09389]
* SPI1 (114499693): transcription factor PU.1 isoform X1 [K09438]
* MITF (114501454): LOW QUALITY PROTEIN: microphthalmia-associated transcription factor [K09455]
* HSP90B1 (114512720): endoplasmin [K09487]
* EGLN3 (114492445): LOW QUALITY PROTEIN: prolyl hydroxylase EGLN3 [K09592; EC 1.14.11.29]
* EGLN2 (114510904): prolyl hydroxylase EGLN2 isoform X1 [K09592; EC 1.14.11.29]
* EGLN1 (114512310): egl nine homolog 1 isoform X1 [K09592; EC 1.14.11.29]
* AGT (114512371): angiotensinogen [K09821]
* TRAF4 (114503219): TNF receptor-associated factor 4 [K09848]
* TRAF5 (114511917): TNF receptor-associated factor 5 isoform X2 [K09849]
* RASSF1 (114501425): ras association domain-containing protein 1 isoform X1 [K09850]
* CXCL8 (114493304): interleukin-8 [K10030]
* 118499766: interleukin 8 [K10030]
* CXCL12 (114496379): stromal cell-derived factor 1 isoform X1 [K10031]
* RUNX1T1 (114514883): CBFA2/RNUX1 translocation partner 1 [K10053]
* PML (114493028): protein PML isoform X1 [K10054; EC 2.3.2.-]
* ZBTB16 (114498409): zinc finger and BTB domain-containing protein 16 [K10055]
* JUP (114502549): junction plakoglobin [K10056]
* PMAIP1 (114507019): phorbol-12-myristate-13-acetate-induced protein 1 [K10131]
* BBC3 (114511715): bcl-2-binding component 3 isoform X1 [K10132]
* DDB2 (114499000): DNA damage-binding protein 2 isoform X1 [K10140]
* CCND2 (114514087): G1/S-specific cyclin-D2 [K10151]
* CCND3 (114494075): G1/S-specific cyclin-D3 isoform X1 [K10152]
* KEAP1 (114502426): kelch-like ECH-associated protein 1 isoform X1 [K10456]
* ZBTB17 (114496708): zinc finger and BTB domain-containing protein 17 isoform X1 [K10500]
* PTCH2 (114497477): patched 2 [K11101]
* TERT (114497449): telomerase reverse transcriptase isoform X1 [K11126; EC 2.7.7.49]
* JAK1 (114498103): tyrosine-protein kinase JAK1 [K11217; EC 2.7.10.2]
* JAK3 (114503157): tyrosine-protein kinase JAK3 isoform X1 [K11218; EC 2.7.10.2]
* STAT1 (114494120): signal transducer and activator of transcription 1-alpha/beta isoform X1 [K11220]
* STAT2 (114513273): signal transducer and activator of transcription 2 [K11221]
* STAT4 (114494417): signal transducer and activator of transcription 4 [K11222]
* 114503056: signal transducer and activator of transcription 5A isoform X1 [K11223]
* STAT5B (114502991): signal transducer and activator of transcription 5B isoform X1 [K11224]
* STAT6 (114512701): signal transducer and activator of transcription 6 isoform X3 [K11225]
* NCOA3 (114506822): nuclear receptor coactivator 3 isoform X2 [K11256; EC 2.3.1.48]
* PTGS2 (114511915): prostaglandin G/H synthase 2 [K11987; EC 1.14.99.1]
* SHH (114507829): sonic hedgehog protein [K11988]
* ARHGEF1 (114511610): rho guanine nucleotide exchange factor 1 isoform X1 [K12330]
* ARHGEF11 (114489246): Rho guanine nucleotide exchange factor 11 [K12331]
* RASGRP2 (114500603): RAS guanyl-releasing protein 2 isoform X1 [K12361]
* RASGRP3 (114500279): ras guanyl-releasing protein 3 isoform X1 [K12362]
* RASGRP4 (114511084): RAS guanyl-releasing protein 4 isoform X1 [K12363]
* NOS2 (114503016): nitric oxide synthase, inducible isoform X2 [K13241; EC 1.14.13.39]
* TGFB1 (114510965): transforming growth factor beta-1 proprotein [K13375]
* TGFB2 (114512425): transforming growth factor beta-2 proprotein isoform X1 [K13376]
* TGFB3 (114492736): transforming growth factor beta-3 proprotein [K13377]
* IGF2 (114500628): insulin-like growth factor II isoform X2 [K13769]
* BAK1 (114494928): LOW QUALITY PROTEIN: bcl-2 homologous antagonist/killer [K14021]
* EML4 (114498457): echinoderm microtubule-associated protein-like 4 [K15420]
* BIRC2 (114498544): baculoviral IAP repeat-containing protein 2 [K16060]
* BIRC3 (114500581): baculoviral IAP repeat-containing protein 3 [K16060]
* BIRC7 (114506156): baculoviral IAP repeat-containing protein 7 isoform X1 [K16061]
* BCL2L11 (114500015): bcl-2-like protein 11 isoform X1 [K16341]
* EDN1 (114497679): endothelin-1 [K16366]
* GLI1 (114513784): zinc finger protein GLI1 isoform X1 [K16797]
* GLI2 (114514362): zinc finger protein GLI2 isoform X1 [K16798]
* VEGFB (114499451): vascular endothelial growth factor B isoform X2 [K16858]
* PGF (114492659): placenta growth factor isoform X1 [K16859]
* PDGFB (114514158): platelet-derived growth factor subunit B isoform X2 [K17386]
* ROCK2 (114498743): rho-associated protein kinase 2 isoform X1 [K17388; EC 2.7.11.39]
* E2F1 (114506109): transcription factor E2F1 [K17454]
* FGF1 (114510422): fibroblast growth factor 1 isoform X1 [K18496]
* FGF2 (114502553): fibroblast growth factor 2 [K18497]
* KIF7 (114488629): kinesin family member 7 [K18806]
* PLEKHG5 (114496248): pleckstrin homology domain-containing family G member 5 [K19464]
* PRKCB (114494685): LOW QUALITY PROTEIN: protein kinase C beta type [K19662; EC 2.7.11.13]
* PRKCG (114511158): protein kinase C gamma type [K19663; EC 2.7.11.13]
* NOTCH2 (114488857): neurogenic locus notch homolog protein 2 isoform X1 [K20994]
* NOTCH3 (114502481): Notch 3 [K20995]
* NOTCH4 (114495474): Notch 4 [K20996]
* BMP2 (114506674): bone morphogenetic protein 2 [K21283]
* JAG2 (114493187): jagged-2 [K21635]
* TXNRD3 (114506722): thioredoxin reductase 3 isoform X1 [K22182; EC 1.8.1.9]
* TXNRD2 (114509919): thioredoxin reductase 2, mitochondrial isoform X1 [K22182; EC 1.8.1.9]
* TXNRD1 (114513185): thioredoxin reductase 1, cytoplasmic [K22182; EC 1.8.1.9]
* FGF23 (114514005): fibroblast growth factor 23 [K22428]
* FGF21 (114510830): fibroblast growth factor 21 [K22429]
* FGF19 (114499167): fibroblast growth factor 19 [K22603]
* SMAD3 (114491384): mothers against decapentaplegic homolog 3 [K23605]
* 114499161: glutathione S-transferase P 1 [K23790; EC 2.5.1.18]
* 114499463: glutathione S-transferase P isoform X1 [K23790; EC 2.5.1.18]
